Organism: Anoxybacillus mongoliensis. Proteins placed by automatic annotation (unreviewed entries).

Sub-pathway: UDP from UMP (UMPK route)
Step 1 of 1: UMP kinase (EC 2.7.4.22). Genes: pyrH (HNR43_000813, A0A7W8N5V1)
  UMP + ATP = UDP + ADP [RHEA:24400]

Sub-pathway: CTP from UDP
Step 2 of 2: CTP synthase (glutamine hydrolyzing) (EC 6.3.4.2). Genes: pyrG (HNR43_001435, A0A7W8JF12)
  UTP + L-glutamine + ATP + H2O = CTP + L-glutamate + ADP + phosphate + 2 H(+) [RHEA:26426]
  L-glutamine + H2O = L-glutamate + NH4(+) [RHEA:15889]
  UTP + NH4(+) + ATP = CTP + ADP + phosphate + 2 H(+) [RHEA:16597]

Pathway: CTP biosynthesis via de novo pathway (pyrimidine metabolism) in Anoxybacillus mongoliensis.
